Thiamine diphosphate biosynthesis in Bacterioplanes sanyensis

Class: Cofactor biosynthesis. Proteins placed by automatic annotation (unreviewed entries).

Sub-pathway: thiamine diphosphate from thiamine phosphate
Step 1 of 1: thiamine-phosphate kinase (EC 2.7.4.16). Genes: thiL (CHH28_19195, A0A222FQI6)
  thiamine phosphate + ATP = thiamine diphosphate + ADP [RHEA:15913]

Not placed at a step:
Member: tRNA uracil 4-sulfurtransferase (EC 2.8.1.4). Genes: thiI (CHH28_14765, A0A222FLF8)
  [ThiI sulfur-carrier protein]-S-sulfanyl-L-cysteine + a uridine in tRNA + 2 reduced [2Fe-2S]-[ferredoxin] + ATP + H(+) = [ThiI sulfur-carrier protein]-L-cysteine + a 4-thiouridine in tRNA + 2 oxidized [2Fe-2S]-[ferredoxin] + AMP + diphosphate [RHEA:24176]
  [ThiS sulfur-carrier protein]-C-terminal Gly-Gly-AMP + S-sulfanyl-L-cysteinyl-[cysteine desulfurase] + AH2 = [ThiS sulfur-carrier protein]-C-terminal-Gly-aminoethanethioate + L-cysteinyl-[cysteine desulfurase] + A + AMP + 2 H(+) [RHEA:43340]
Member: phosphomethylpyrimidine synthase (EC 4.1.99.17). Genes: thiC (CHH28_12780, A0A222FQ93)
  5-amino-1-(5-phospho-beta-D-ribosyl)imidazole + S-adenosyl-L-methionine = 4-amino-2-methyl-5-(phosphooxymethyl)pyrimidine + CO + 5'-deoxyadenosine + formate + L-methionine + 3 H(+) [RHEA:24840]
Member: thiazole synthase (EC 2.8.1.10). Genes: thiG (CHH28_12795, A0A222FKE0)
  [ThiS sulfur-carrier protein]-C-terminal-Gly-aminoethanethioate + 2-iminoacetate + 1-deoxy-D-xylulose 5-phosphate = [ThiS sulfur-carrier protein]-C-terminal Gly-Gly + 2-[(2R,5Z)-2-carboxy-4-methylthiazol-5(2H)-ylidene]ethyl phosphate + 2 H2O + H(+) [RHEA:26297]
Other members. Genes: CHH28_12800 (A0A222FLM9)
